Organism: Chlorocebus sabaeus
Source: Rat Genome Database Pathway Ontology annotations
Evidence codes: ISO sequence orthology

Genes annotated directly (34):
- ADCY1 (adenylate cyclase 1): ISO PMID:18948702
- ADCY2 (adenylate cyclase 2): ISO PMID:18948702
- ADCY3 (adenylate cyclase 3): ISO PMID:18948702
- ADCY4 (adenylate cyclase 4): ISO PMID:18948702
- ADCY5 (adenylate cyclase 5): ISO PMID:17010343; ISO PMID:18948702
- ADCY6 (adenylate cyclase 6): ISO PMID:15579502; ISO PMID:18948702
- ADCY7 (adenylate cyclase 7): ISO PMID:18948702
- ADCY8 (adenylate cyclase 8): ISO PMID:18948702
- ADCY9 (adenylate cyclase 9): ISO PMID:18948702
- ADRB1 (adrenoceptor beta 1): ISO PMID:10577992
- ADRB2 (adrenoceptor beta 2): ISO PMID:10577992
- ADRB3 (adrenoceptor beta 3): ISO PMID:8011597
- AVPR1B (arginine vasopressin receptor 1B): ISO PMID:19047484
- AVPR2 (arginine vasopressin receptor 2): ISO PMID:14624682
- CRHR1 (corticotropin releasing hormone receptor 1): ISO PMID:16484629
- CRHR2 (corticotropin releasing hormone receptor 2): ISO PMID:16484629
- DRD1 (dopamine receptor D1): ISO PMID:21303898
- DRD5 (dopamine receptor D5): ISO PMID:21303898
- GCGR (glucagon receptor): ISO PMID:17010343
- GNAL (G protein subunit alpha L): ISO PMID:24144882
- GNAS (GNAS complex locus): ISO PMID:14624682; ISO PMID:15297467
- GPER1 (G protein-coupled estrogen receptor 1): ISO PMID:19767412
- LHCGR (luteinizing hormone/choriogonadotropin receptor): ISO PMID:8440169
- MC2R (melanocortin 2 receptor): ISO PMID:20852827
- MC3R (melanocortin 3 receptor): ISO PMID:20852827
- MC4R (melanocortin 4 receptor): ISO PMID:20852827
- MC5R (melanocortin 5 receptor): ISO PMID:20852827
- PTH1R (parathyroid hormone 1 receptor): ISO PMID:19395963
- RGS2 (regulator of G protein signaling 2): ISO PMID:21303898
- RGS4 (regulator of G protein signaling 4): ISO PMID:21303898
- RGS7 (regulator of G protein signaling 7): ISO PMID:21303898
- RGS7BP (regulator of G protein signaling 7 binding protein): ISO PMID:21303898
- RGS9 (regulator of G protein signaling 9): ISO PMID:21303898
- SNX13 (sorting nexin 13): ISO PMID:17173929

Pathway: G protein mediated signaling pathway via Galphas family
Based on sequence similarity, the Galpha genes have been grouped into four classes. Exchange of GDP to GTP promoted through binding to receptors dissociates the heterotrimeric Galpa/beta/gamma complex. GTP-bound Galpha can then interact with downstream effectors. Lipid modification of Galpha regulates membrane localization and interactions with specific effectors.
Identifier: PW:0000227
Parent terms: is a heterotrimeric G protein mediated signaling pathway
